Histidine biosynthesis in Wujia chipingensis NSJ-4

Genome GCF_014337155.1 (Clostridia); 8 of 11 orthologous groups present.

- PrsA, Phosphoribosylpyrophosphate synthetase (COG0462; EC 2.7.6.1): H9Q76_RS01190 (WP_021984791.1, 401 aa)
- HisG, ATP phosphoribosyltransferase (COG0040; EC 2.4.2.17): H9Q76_RS06535 (WP_227572816.1, 212 aa)
- HisA, Phosphoribosylformimino-5-aminoimidazole carboxamide ribonucleotide (ProFAR) isomerase (COG0106; EC 5.3.1.16): H9Q76_RS13380 (WP_118671131.1, 257 aa)
- HisF, Imidazole glycerol-phosphate, synthase subunit (COG0107; EC 4.3.2.10): H9Q76_RS04790 (WP_021984987.1, 253 aa)
- HisH, Imidazole glycerol-phosphate synthase, glutamine amidotransferase subunit (COG0118; EC 4.3.2.10): H9Q76_RS04785 (WP_021984988.1, 201 aa)
- HisB2, Imidazole glycerol-phosphate dehydratase (COG0131; EC 4.2.1.19): H9Q76_RS06545 (WP_021985547.1, 197 aa)
- HIS2, Histidinol phosphatase, PHP family (COG1387; EC 3.1.3.15): H9Q76_RS07140 (WP_249320876.1, 273 aa)
- HisD, Histidinol dehydrogenase (COG0141; EC 1.1.1.23): H9Q76_RS06540 (WP_117780159.1, 430 aa)
Not found in this genome: HisI2 (COG0140), HisI1 (COG0139), HisB1/GmhB (COG0241)
